Pathway: Nicotinate and nicotinamide metabolism - Candidatus Nanopelagicus abundans
KEGG pathway nab00760
Organism: Candidatus Nanopelagicus abundans (Prokaryotes > Bacteria > Actinomycetota > Nanopelagicus)
Projected from a reference pathway through KEGG orthologs, so not all of it need apply to this organism.
Only part of this genome's gene assignments is listed here.
Class: Metabolism > Metabolism of cofactors and vitamins

Reactions:
- Quinolinate => Nicotinate D-ribonucleotide. Nicotinate D-ribonucleotide + Diphosphate + CO2 <=> Quinolinate + 5-Phospho-alpha-D-ribose 1-diphosphate (R03348, EC 2.4.2.19). Catalysed by nicotinate-nucleotide pyrophosphorylase (carboxylating): B1sIIB91_00210.
